Organism: Manihot esculenta
Source: PlantRegMap
Method: promoter motif matches that lie in conserved elements or pass the FunTFBS conservation filter

Targets with a functional binding site (FunTFBS) (5):
Manes.03G105800 Manes.05G148500 Manes.12G041300 Manes.13G088400 Manes.18G052700

Targets with a motif in a conserved element (83):
Manes.01G056900, Manes.01G096100, Manes.01G214800, Manes.01G228600, Manes.02G016400, Manes.02G019800, Manes.02G020100, Manes.02G149500, Manes.02G169000, Manes.02G182800, Manes.02G216600, Manes.03G058500, Manes.03G158600, Manes.03G174800, Manes.03G186600, Manes.04G015600, Manes.04G020900, Manes.04G060000, Manes.04G101600, Manes.04G110600, Manes.04G118400, Manes.04G141000, Manes.05G009000, Manes.05G153700, Manes.05G177900,
Manes.06G032200, Manes.06G050200, Manes.06G057000, Manes.06G061100, Manes.06G070400, Manes.06G093900, Manes.07G072300, Manes.07G126900, Manes.07G133500, Manes.08G000900, Manes.08G031700, Manes.08G031800, Manes.08G081300, Manes.08G091700, Manes.08G120200, Manes.08G127500, Manes.08G156300, Manes.08G156400, Manes.08G171100, Manes.09G033300, Manes.09G145600, Manes.09G157000, Manes.09G167500, Manes.09G167600, Manes.10G021200,
Manes.11G068500, Manes.11G076900, Manes.11G077900, Manes.11G101000, Manes.11G104900, Manes.11G122000, Manes.11G159800, Manes.12G002400, Manes.12G097200, Manes.13G049300, Manes.14G058400, Manes.14G110100, Manes.14G128700, Manes.14G133800, Manes.14G156000, Manes.15G023800, Manes.15G029300, Manes.15G045900, Manes.15G145400, Manes.15G168500, Manes.16G025900, Manes.16G042700, Manes.16G086200, Manes.16G115600, Manes.16G126300,
Manes.17G044100, Manes.17G079400, Manes.17G079900, Manes.18G029100, Manes.18G042000, Manes.18G094400, Manes.S002300, Manes.S020500

Regulon: Manes.11G001300 targets
